flavin biosynthesis I (bacteria and plants)

Organism: Zea mays CML322
Source: MaizeGDB_E2P2_CML322 E2P2 pathway table (computationally predicted pathway/genome database)

Reactions in order:
1. 4 H2O + GTP => 3 H+ + 2 phosphate + 2,5-diamino-6-(5-phospho-D-ribosylamino)pyrimidin-4(3H)-one + formate (EC 3.5.4.25; GTP-CYCLOHYDRO-II-RXN)
   enzyme: GTP cyclohydrolase II, encoded by Zm00025ab035320, Zm00025ab190020, Zm00025ab254700, Zm00025ab364990
2. H+ + H2O + 2,5-diamino-6-(5-phospho-D-ribosylamino)pyrimidin-4(3H)-one => 5-amino-6-(5-phospho-D-ribosylamino)uracil + ammonium (EC 3.5.4.26; RIBOFLAVINSYNDEAM-RXN)
   enzyme: diaminohydroxyphosphoribosylaminopyrimidine deaminase, encoded by Zm00025ab001560, Zm00025ab001590, Zm00025ab251790
3. 5-amino-6-(5-phospho-D-ribosylamino)uracil + NADPH + H+ => 5-amino-6-(5-phospho-D-ribitylamino)uracil + NADP+ (EC 1.1.1.193; RIBOFLAVINSYNREDUC-RXN)
   enzyme: 5-amino-6-(5-phosphoribosylamino)uracil reductase, encoded by Zm00025ab250750
4. 5-amino-6-(5-phospho-D-ribitylamino)uracil + H2O => 5-amino-6-(D-ribitylamino)uracil + phosphate (EC 3.1.3.104; RIBOPHOSPHAT-RXN)
   enzyme: 5-amino-6-(5-phospho-D-ribitylamino)uracil phosphatase, encoded by Zm00025ab099220, Zm00025ab175430, Zm00025ab293090, Zm00025ab431100, Zm00025ab446420
5. D-ribulose 5-phosphate => H+ + formate + 1-deoxy-L-glycero-tetrulose 4-phosphate (EC 4.1.99.12; DIOHBUTANONEPSYN-RXN)
   enzyme: 3,4-dihydroxy-2-butanone-4-phosphate synthase, encoded by Zm00025ab035320, Zm00025ab190020, Zm00025ab254700
6. 5-amino-6-(D-ribitylamino)uracil + 1-deoxy-L-glycero-tetrulose 4-phosphate => H+ + 6,7-dimethyl-8-(1-D-ribityl)lumazine + phosphate + 2 H2O (EC 2.5.1.78; LUMAZINESYN-RXN)
   enzyme: 6,7-dimethyl-8-ribityllumazine synthase, encoded by Zm00025ab069790, Zm00025ab449840
   follows step 4
7. H+ + 2 6,7-dimethyl-8-(1-D-ribityl)lumazine => 5-amino-6-(D-ribitylamino)uracil + riboflavin (EC 2.5.1.9; RIBOFLAVIN-SYN-RXN)
   enzyme: riboflavin synthase, encoded by Zm00025ab425980, Zm00025ab426180
8. ATP + riboflavin => FMN + ADP + H+ (EC 2.7.1.26; RIBOFLAVINKIN-RXN)
   enzyme: riboflavin kinase, encoded by Zm00025ab289210, Zm00025ab384510
9. FMN + ATP + H+ <=> FAD + diphosphate (EC 2.7.7.2; FADSYN-RXN)
   enzyme: FAD synthase, encoded by Zm00025ab062680, Zm00025ab131610, Zm00025ab132300, Zm00025ab345910

Genes (23): Zm00025ab035320, Zm00025ab190020, Zm00025ab254700, Zm00025ab364990, Zm00025ab001560, Zm00025ab001590, Zm00025ab251790, Zm00025ab250750, Zm00025ab099220, Zm00025ab175430, Zm00025ab293090, Zm00025ab431100, Zm00025ab446420, Zm00025ab069790, Zm00025ab449840, Zm00025ab425980, Zm00025ab426180, Zm00025ab289210, Zm00025ab384510, Zm00025ab062680, Zm00025ab131610, Zm00025ab132300, Zm00025ab345910

Identifier: RIBOSYN2-PWY
Synonyms: riboflavin, FMN and FAD biosynthesis; vitamin B2 biosynthesis
Pathway class: Flavin Biosynthesis
Evidence in the reference record: experimental

Summary (from the reference record of this pathway):
General background: Riboflavin (vitamin B2) is produced exclusively in microorganisms and plants and has to be taken up by humans through their diet. In addition, a large amount of riboflavin is manufactured biotechnically to satisfy the need for this vitamin in human and animal nutrition and as a food colorant [PMID 16010344]. Riboflavin is the precursor for the flavocoenzymes FMN and FAD which constitute essential cofactors in crucial life processes in all organisms such as electron transport, photosynthesis, fatty acid oxidation and vitamin metabolism [PMID 16183635]. About the pathway: The biosynthesis of riboflavin is fed by two branches and is built from one molecule of GTP and two molecules of ribulose 5-phosphate. The first committed step in the pathway is catalyzed by GTP cyclohydrolase II which is a bifunctional enzyme also expressing 3,4-dihydroxy-2-butanone 4-phosphate synthase activity. Therefore the enzyme catalyzes the first steps in both branches, i.e. the formation of the pyrimidine and of the carbohydrate from GTP and ribulose-5-phosphate, respectively [PMID 7642114] [PMID 10783978]. The deamination of the reaction product 2,5-diamino-6-ribosylamino-4(3H)-pyrimidinone 5'-phosphate to form 5-amino-6-ribosylamino-2,4(1H,3H)-pyrimidinedione 5'-phosphate is carried out by diaminohydroxyphosphoribosylaminopyrimidine deaminase which activity has been demonstrated in Arabidopsis thaliana [PMID 15208317]. The further metabolization to 5-amino-6-ribitylamino-2,4(1H,3H)-pyrimidinedione occurs by the consecutive action of a reductase and a phosphatase which both have not yet been identified in Arabidopsis. The condensation of that pyrimidine derivative with 3,4-dihydroxy-2-butanone-4-phosphate (from the ribulose 5-phosphate branch) to afford 6,7-dimethyl-8-ribityllumazine is carried out by 6,7-dimethyl-8-ribityllumazine (DMRL) synthase [PMID 10419541], an enzyme with a complex structure of 60 identical 16.5-kDa subunits [PMID 10595538]. The following dismutation of 6,7-dimethyl-8-ribityllumazine to form riboflavin is catalyzed by riboflavin synthase. The dismutation side-product 5-amino-6-ribitylamino-2,4(1H,3H)-pyrimidinedione is than recycled and fed back to the riboflavin biosynthetic route [PMID 15927885]. Beyond the scope of riboflavin biosynthesis the formation of the flavocoenzymes FMN and FAD is catalyzed by two phosphotransferases, i.e. riboflavin kinase and FMN adenylyltransferase, respectively. The former enzyme has been identified and characterized in Arabidopsis actually demonstrating the bifunctional nature of the enzyme as riboflavin synthase/FMN hydrolase [PMID 16183635].
